Organism: Bos taurus

Ligands in cell-cell communication lists:
1. PTPRD: listed by ConnectomeDB2025; inferred from the human pair; PMID 23345436
2. PTPRF (Receptor-type tyrosine-protein phosphatase F): listed by ConnectomeDB2025; inferred from the human pair; PMID 20139422, 23345436
3. PTPRS: listed by ConnectomeDB2025; inferred from the human pair; PMID 20139422, 23345436

Receptor: LRRC4B